L-lysine biosynthesis via DAP pathway in Microbacterium oxydans

Class: Amino-acid biosynthesis. Proteins placed by automatic annotation (unreviewed entries).

Sub-pathway: (S)-tetrahydrodipicolinate from L-aspartate
Step 1 of 4: aspartate kinase (EC 2.7.2.4). Genes: ask (RS83_02122, A0A0F0L7H9)
  L-aspartate + ATP = 4-phospho-L-aspartate + ADP [RHEA:23776]
Step 2 of 4: aspartate-semialdehyde dehydrogenase (EC 1.2.1.11). Genes: asd (RS83_02123, A0A0F0L8M1)
  L-aspartate 4-semialdehyde + phosphate + NADP(+) = 4-phospho-L-aspartate + NADPH + H(+) [RHEA:24284]
Step 3 of 4: 4-hydroxy-tetrahydrodipicolinate synthase (EC 4.3.3.7). Genes: dapA_4 (RS83_03252, A0A0F0L4W5)
  L-aspartate 4-semialdehyde + pyruvate = (2S,4S)-4-hydroxy-2,3,4,5-tetrahydrodipicolinate + H2O + H(+) [RHEA:34171]

Sub-pathway: LL-2,6-diaminopimelate from (S)-tetrahydrodipicolinate (succinylase route)
Step 1 of 3: 2,3,4,5-tetrahydropyridine-2,6-dicarboxylate N-succinyltransferase (EC 2.3.1.117). Genes: dapD (RS83_03540, A0A0F0L5L5)
  (S)-2,3,4,5-tetrahydrodipicolinate + succinyl-CoA + H2O = (S)-2-succinylamino-6-oxoheptanedioate + CoA [RHEA:17325]

Sub-pathway: DL-2,6-diaminopimelate from LL-2,6-diaminopimelate
Step 1 of 1: diaminopimelate epimerase (EC 5.1.1.7). Genes: dapF (RS83_03239, A0A0F0L7A9)
  (2S,6S)-2,6-diaminopimelate = meso-2,6-diaminopimelate [RHEA:15393]

Sub-pathway: L-lysine from DL-2,6-diaminopimelate
Step 1 of 1: diaminopimelate decarboxylase (EC 4.1.1.20). Genes: lysA (RS83_03350, A0A0F0L7L3)
  meso-2,6-diaminopimelate + H(+) = L-lysine + CO2 [RHEA:15101]
